Organism: Dioscorea dumetorum
Source: MapMan bin assignment (PLAZA 5.0)

ATP sulfurylase (6):
DDU252G0031, DDU390G0020, DDU442G0017, DDU444G0123, DDU613G0587, DDU693G0599

Adenosine phosphosulfate kinase (1):
DDU509G0028

(phospho)adenosine phosphosulfate reductase (1):
DDU693G0319

Fd-dependent sulfite reductase (1):
DDU273G0024

MapMan bin: Nutrient uptake > sulfur assimilation > sulfate assimilation
Identifier: 25.2.1
Parent bin: Nutrient uptake > sulfur assimilation
Child terms with annotated genes: Nutrient uptake > sulfur assimilation > sulfate assimilation > ATP sulfurylase (APS) (6); Nutrient uptake > sulfur assimilation > sulfate assimilation > adenosine phosphosulfate kinase (APK) (1); Nutrient uptake > sulfur assimilation > sulfate assimilation > (phospho)adenosine phosphosulfate reductase (APR) (1); Nutrient uptake > sulfur assimilation > sulfate assimilation > Fd-dependent sulfite reductase (SIR) (1)
